Non-phosphorylated Entner-Doudoroff pathway in Desulfosporosinus orientis DSM 765

Genome GCF_000235605.1 (Clostridia); 8 of 11 orthologous groups present.

- Gdh, Glucose 1-dehydrogenase (COG1063; EC 1.1.1.47): DESOR_RS02855 (WP_014183108.1, 346 aa), DESOR_RS04175 (WP_042331915.1, 354 aa), DESOR_RS12220 (WP_014184893.1, 358 aa), DESOR_RS13920 (WP_014185225.1, 346 aa), DESOR_RS14855 (WP_242832325.1, 348 aa), DESOR_RS20290 (WP_014186464.1, 355 aa), DESOR_RS20810 (WP_014186570.1, 352 aa)
- Gld, Glucose 1-dehydrogenase (COG2303; EC 1.1.5.9): DESOR_RS07690 (WP_014184042.1, 561 aa), DESOR_RS20695 (WP_014186547.1, 421 aa)
- Gnl, Gluconolactonase (COG3386; EC 3.1.1.17): DESOR_RS28670 (WP_014183870.1, 1526 aa)
- GntF, Gluconate kinase (COG1070; EC 2.7.1.12): DESOR_RS07540 (WP_014184015.1, 525 aa), DESOR_RS13925 (WP_014185226.1, 509 aa)
- CutA, Glyceraldehyde dehydrogenase large chain (COG1529; EC 1.2.99.8): DESOR_RS04000 (WP_014183326.1, 763 aa), DESOR_RS06230 (WP_014183756.1, 908 aa), DESOR_RS06650 (WP_014183838.1, 786 aa), DESOR_RS06740 (WP_014183856.1, 851 aa), DESOR_RS06770 (WP_014183862.1, 421 aa), DESOR_RS06775 (WP_014183863.1, 331 aa), DESOR_RS10630 (WP_014184604.1, 748 aa), DESOR_RS14550 (WP_014185346.1, 884 aa), DESOR_RS20715 (WP_014186551.1, 776 aa), DESOR_RS21485 (WP_014186699.1, 704 aa), DESOR_RS21495 (WP_014186701.1, 860 aa), DESOR_RS30070 (WP_014182975.1, 421 aa), DESOR_RS30075 (WP_014182976.1, 327 aa)
- CutB, Glyceraldehyde dehydrogenase medium chain (COG1319; EC 1.2.99.8): DESOR_RS02160 (WP_014182973.1, 288 aa), DESOR_RS03990 (WP_014183324.1, 267 aa), DESOR_RS06655 (WP_014183839.1, 293 aa), DESOR_RS06760 (WP_014183860.1, 280 aa), DESOR_RS20725 (WP_014186553.1, 291 aa), DESOR_RS21475 (WP_014186697.1, 272 aa), DESOR_RS24375 (WP_014187258.1, 297 aa)
- CutC, Glyceraldehyde dehydrogenase small chain (COG2080; EC 1.2.99.8): DESOR_RS03995 (WP_014183325.1, 149 aa), DESOR_RS06230 (WP_014183756.1, 908 aa), DESOR_RS06660 (WP_042330893.1, 174 aa), DESOR_RS06740 (WP_014183856.1, 851 aa), DESOR_RS06765 (WP_014183861.1, 155 aa), DESOR_RS10635 (WP_014184605.1, 152 aa), DESOR_RS14550 (WP_014185346.1, 884 aa), DESOR_RS15040 (WP_014185441.1, 158 aa), DESOR_RS20720 (WP_014186552.1, 162 aa), DESOR_RS21480 (WP_014186698.1, 155 aa), DESOR_RS21495 (WP_014186701.1, 860 aa), DESOR_RS29605 (WP_014182974.1, 159 aa)
- GarK, Glycerate 2-kinase (COG1929; EC 2.7.1.165): DESOR_RS16725 (WP_014185767.1, 386 aa)
Not found in this genome: GntK (COG3265), Gad (COG4948), GckA (COG2379)
